Asparagine Biosynthesis (PW405269)

Organism: Tatumella ptyseos ATCC 33301
Category: Metabolic
Propagated by homology from PW000813

Description
Asparagine is an amino acid used in protein synthesis, specifically the biosynthesis of glycoproteins. In E.coli, L-asparagine can be synthesized from L-aspartic acid by either utilizing asparagine synthetase B with L-glutamine or ammonia. Both reactions are driven by ATP however the reaction with ammonia utilizes both asparagine synthetase B and aspartate-ammonia ligase.

Reactions among these elements
1. L-Asparagine + Water => L-Aspartic acid + Ammonium; catalyst: asparaginase

Proteins
Glutamine--fructose-6-phosphate aminotransferase [isomerizing]; Aminotransferase; Aminopeptidase

Genes in the diagram
glmS, soxS, tyrB, iaaA, emtA, ansA

Compounds and other labels in the diagram
Adenosine monophosphate; Adenosine triphosphate; Ammonium; Hydrogen Ion; L-Asparagine; L-Aspartic acid; L-Glutamic acid; L-Glutamine; Oxalacetic acid; Oxoglutaric acid; Protein; Pyrophosphate; Water